LPS core biosynthesis in Corallococcus llansteffanensis

Class: Bacterial outer membrane biogenesis. Proteins placed by automatic annotation (unreviewed entries).

Member: D-glycero-beta-D-manno-heptose 1-phosphate adenylyltransferase (EC 2.7.7.70); D-glycero-beta-D-manno-heptose-7-phosphate kinase (EC 2.7.1.167). Genes: hldE (D7V93_05155, A0A3A8QB84)
  D-glycero-beta-D-manno-heptose 1-phosphate + ATP + H(+) = ADP-D-glycero-beta-D-manno-heptose + diphosphate [RHEA:27465]
  D-glycero-beta-D-manno-heptose 7-phosphate + ATP = D-glycero-beta-D-manno-heptose 1,7-bisphosphate + ADP + H(+) [RHEA:27473]
Member: lipid IVA 3-deoxy-D-manno-octulosonic acid transferase (EC 2.4.99.12). Genes: D7V93_21605 (A0A3A8PHR9)
  lipid IVA (E. coli) + CMP-3-deoxy-beta-D-manno-octulosonate = alpha-Kdo-(2->6)-lipid IVA (E. coli) + CMP + H(+) [RHEA:28066]
